Organism: Pseudochrobactrum asaccharolyticum. Proteins placed by automatic annotation (unreviewed entries).

Member: 4-hydroxybenzoate polyprenyltransferase (EC 2.5.1.39). Genes: ubiA (DFR47_101197, A0A366EAZ9)
  all-trans-octaprenyl diphosphate + 4-hydroxybenzoate = 4-hydroxy-3-(all-trans-octaprenyl)benzoate + diphosphate [RHEA:27782]
Member: 2-methoxy-6-polyprenyl-1,4-benzoquinol methylase (EC 2.1.1.201); demethylmenaquinone methyltransferase (EC 2.1.1.163). Genes: ubiE (DFR47_105173, A0A366DU71)
  a 2-methoxy-6-(all-trans-polyprenyl)benzene-1,4-diol + S-adenosyl-L-methionine = a 5-methoxy-2-methyl-3-(all-trans-polyprenyl)benzene-1,4-diol + S-adenosyl-L-homocysteine + H(+) [RHEA:28286]
  a 2-demethylmenaquinol + S-adenosyl-L-methionine = a menaquinol + S-adenosyl-L-homocysteine + H(+) [RHEA:42640]
Member: 3-demethylubiquinol 3-O-methyltransferase (EC 2.1.1.64); 2-polyprenyl-6-hydroxyphenol methylase (EC 2.1.1.222). Genes: ubiG (DFR47_106210, A0A366DSQ6)
  a 3-demethylubiquinol + S-adenosyl-L-methionine = a ubiquinol + S-adenosyl-L-homocysteine + H(+) [RHEA:44380]
  a 3-(all-trans-polyprenyl)benzene-1,2-diol + S-adenosyl-L-methionine = a 2-methoxy-6-(all-trans-polyprenyl)phenol + S-adenosyl-L-homocysteine + H(+) [RHEA:31411]
Other members. Genes: DFR47_105172 (A0A366DW18), DFR47_102692 (A0A366E682), DFR47_101808 (A0A366ECK5)

Pathway: ubiquinone biosynthesis (cofactor biosynthesis) in Pseudochrobactrum asaccharolyticum.
